DNA replication in Eremococcus coleocola ACS-139-V-Col8

Class: Genetic information processing. Proteins placed by automatic annotation (unreviewed entries).

Member: ribonucleoside-diphosphate reductase (EC 1.17.4.1). Genes: HMPREF9257_1090 (E4KNP6), HMPREF9257_1091 (E4KNP7)
  a 2'-deoxyribonucleoside 5'-diphosphate + [thioredoxin]-disulfide + H2O = a ribonucleoside 5'-diphosphate + [thioredoxin]-dithiol [RHEA:23252]
